Trehalose biosynthesis in Acetobacter ascendens

Class: Glycan biosynthesis. Proteins placed by automatic annotation (unreviewed entries).

Member: trehalose-phosphatase (EC 3.1.3.12). Genes: A4S02_11375 (A0A1D8QY56)
  alpha,alpha-trehalose 6-phosphate + H2O = alpha,alpha-trehalose + phosphate [RHEA:23420]
